Organism: Desulfovibrio porci. Proteins placed by automatic annotation (unreviewed entries).

Sub-pathway: UDP-alpha-D-glucuronate from UDP-alpha-D-glucose
Step 1 of 1: UDP-glucose 6-dehydrogenase (EC 1.1.1.22). Genes: FYJ44_06215 (A0A6L5XKG3)
  UDP-alpha-D-glucose + 2 NAD(+) + H2O = UDP-alpha-D-glucuronate + 2 NADH + 3 H(+) [RHEA:23596]

Pathway: UDP-alpha-D-glucuronate biosynthesis (nucleotide-sugar biosynthesis) in Desulfovibrio porci.
